L-lysine degradation via saccharopine pathway in Burkholderia reimsis

Class: Amino-acid degradation. Proteins placed by automatic annotation (unreviewed entries).

Sub-pathway: glutaryl-CoA from L-lysine
Step 6 of 6: dihydrolipoyllysine-residue succinyltransferase (EC 2.3.1.61). Genes: DPV79_33110 (A0A365QKE7)
  N(6)-[(R)-dihydrolipoyl]-L-lysyl-[protein] + succinyl-CoA = N(6)-[(R)-S(8)-succinyldihydrolipoyl]-L-lysyl-[protein] + CoA [RHEA:15213]
